Molybdopterin biosynthesis in Cyanobium gracile PCC 6307

Genome GCF_000316515.1 (Cyanobacteriota); 9 of 12 orthologous groups present.

- ModA, ABC-type molybdate transport system, periplasmic component (COG0725): CYAGR_RS03605 (WP_015108415.1, 347 aa)
- MoaA, GTP 3',8-cyclase MoaA (COG2896; EC 4.1.99.22): CYAGR_RS12105 (WP_015110113.1, 358 aa)
  GTP + AH2 + S-adenosyl-L-methionine = (8S)-3',8-cyclo-7,8-dihydroguanosine 5'-triphosphate + 5'-deoxyadenosine + L-methionine + A + H(+)
- MoaC, Molybdenum cofactor biosynthesis enzyme MoaC (COG0315; EC 4.6.1.17): CYAGR_RS11590 (WP_015110007.1, 171 aa)
  (8S)-3',8-cyclo-7,8-dihydroguanosine 5'-triphosphate = cyclic pyranopterin phosphate + diphosphate
- MoaE, Molybdopterin synthase catalytic subunit MoaE (COG0314; EC 2.8.1.12): CYAGR_RS11605 (WP_156818611.1, 137 aa)
  2 [molybdopterin-synthase sulfur-carrier protein]-C-terminal-Gly-aminoethanethioate + cyclic pyranopterin phosphate + H2O = molybdopterin + 2 [molybdopterin-synthase sulfur-carrier protein]-C-terminal Gly-Gly + 2 H(+)
- MoaD, Molybdopterin synthase sulfur carrier subunit MoaD (COG1977; EC 2.8.1.12): CYAGR_RS03370 (WP_015108364.1, 91 aa), CYAGR_RS11610 (WP_015110011.1, 91 aa)
  2 [molybdopterin-synthase sulfur-carrier protein]-C-terminal-Gly-aminoethanethioate + cyclic pyranopterin phosphate + H2O = molybdopterin + 2 [molybdopterin-synthase sulfur-carrier protein]-C-terminal Gly-Gly + 2 H(+)
- MobA, Molybdopterin-guanine dinucleotide biosynthesis protein A (COG0746; EC 2.7.7.77): CYAGR_RS12100 (WP_015110112.1, 208 aa)
  Mo-molybdopterin + GTP + H(+) = Mo-molybdopterin guanine dinucleotide + diphosphate
- ThiF, Molybdopterin biosynthesis adenylyltransferase (COG0476; EC 2.7.7.80): CYAGR_RS07890 (WP_015109273.1, 389 aa)
  [molybdopterin-synthase sulfur-carrier protein]-C-terminal Gly-Gly + ATP + H(+) = [molybdopterin-synthase sulfur-carrier protein]-C-terminal Gly-Gly-AMP + diphosphate
- MoeA, Molybdopterin Mo-transferase (COG0303; EC 2.10.1.1): CYAGR_RS11595 (WP_015110008.1, 418 aa)
  adenylyl-molybdopterin + molybdate = Mo-molybdopterin + AMP + H(+)
- MoaB, Molybdopterin adenylyltransferase MoaB/MogA (COG0521; EC 2.7.7.75): CYAGR_RS12300 (WP_015110154.1, 171 aa)
  molybdopterin + ATP + H(+) = adenylyl-molybdopterin + diphosphate
Not found in this genome: ModB (COG4149), ModC (COG4148), MobB (COG1763)
